# Caprolactam degradation - Pseudomonas xanthosomatis
KEGG pathway pxa00930
Organism: Pseudomonas xanthosomatis (Prokaryotes > Bacteria > other Gammaproteobacteria > Pseudomonas)
Genes are placed on KEGG's reference pathway by orthology. The organism may not use every step.
Class: Metabolism > Xenobiotics biodegradation and metabolism

Reactions:
* epsilon-Caprolactone => 6-Hydroxyhexanoic acid. epsilon-Caprolactone + H2O <=> 6-Hydroxyhexanoic acid (R03751, EC 3.1.1.17). Catalysed by gluconolactonase: KSS93_15765.
* 5-Carboxy-2-pentenoyl-CoA => (3S)-3-Hydroxyadipyl-CoA. 5-Carboxy-2-pentenoyl-CoA + H2O <=> (3S)-3-Hydroxyadipyl-CoA (R06942, EC 4.2.1.17). Catalysed by enoyl-CoA hydratase: KSS93_20405; 3-hydroxyacyl-CoA dehydrogenase / enoyl-CoA hydratase / 3-hydroxybutyryl-CoA epimerase / enoyl-CoA isomerase: fadB (KSS93_11865).
* (3S)-3-Hydroxyadipyl-CoA => 3-Oxoadipyl-CoA. (3S)-3-Hydroxyadipyl-CoA + NAD+ <=> 3-Oxoadipyl-CoA + NADH + H+ (R06941, EC 1.1.1.35). Catalysed by 3-hydroxyacyl-CoA dehydrogenase / enoyl-CoA hydratase / 3-hydroxybutyryl-CoA epimerase / enoyl-CoA isomerase: fadB.
